A KEGG organism pathway
Organism: Mycobacterium marseillense (Prokaryotes > Bacteria > Actinomycetota > Mycobacterium)
Projected from a reference pathway through KEGG orthologs, so not all of it need apply to this organism.

Reaction sequence 1
1) L-Glutamate => 4-Aminobutanoate. L-Glutamate <=> 4-Aminobutanoate + CO2 (R00261, EC 4.1.1.15). Catalysed by glutamate decarboxylase: CKJ54_20330.
2) 4-Aminobutanoate <=> Succinate semialdehyde. 4-Aminobutanoate + 2-Oxoglutarate <=> Succinate semialdehyde + L-Glutamate (R01648, EC 2.6.1.19). Catalysed by 4-aminobutyrate aminotransferase / (S)-3-amino-2-methylpropionate transaminase / 5-aminovalerate transaminase: gabT (CKJ54_15405).
3) Succinate semialdehyde => Succinate. Succinate semialdehyde + NAD+ + H2O <=> Succinate + NADH + H+ (R00713, EC 1.2.1.16). Catalysed by succinate-semialdehyde dehydrogenase / glutarate-semialdehyde dehydrogenase: CKJ54_13190, CKJ54_23105. Alternatively: Succinate semialdehyde + NADP+ + H2O <=> Succinate + NADPH + H+ (R00714, EC 1.2.1.16, 1.2.1.79). Catalysed by succinate-semialdehyde dehydrogenase / glutarate-semialdehyde dehydrogenase: CKJ54_13190, CKJ54_23105.

Further reactions
- L-Glutamate <=> Ammonia + 2-Oxoglutarate. L-Glutamate + NAD+ + H2O <=> 2-Oxoglutarate + Ammonia + NADH + H+ (R00243, EC 1.4.1.2). Catalysed by glutamate dehydrogenase: CKJ54_07525.
- L-Glutamate <=> Ammonia + 2-Oxoglutarate. L-Glutamate + NADP+ + H2O <=> 2-Oxoglutarate + Ammonia + NADPH + H+ (R00248, EC 1.4.1.13). Catalysed by glutamate synthase (NADPH) large chain: CKJ54_00780; glutamate synthase (NADPH) small chain: gltD (CKJ54_00785).
- L-Glutamine + 2-Oxoglutarate => L-Glutamate. 2 L-Glutamate + NADP+ <=> L-Glutamine + 2-Oxoglutarate + NADPH + H+ (R00114, EC 1.4.1.13). Catalysed by glutamate synthase (NADPH) large chain: CKJ54_00780; glutamate synthase (NADPH) small chain: gltD.
- L-Glutamate => L-Glutamine. ATP + L-Glutamate + Ammonia <=> ADP + Orthophosphate + L-Glutamine (R00253, EC 6.3.1.2). Catalysed by glutamine synthetase: CKJ54_12020, CKJ54_16770, glnA (CKJ54_09920), glnA (CKJ54_09945).
- L-Glutamine => Ammonia + L-Glutamate. L-Glutamine + H2O <=> L-Glutamate + Ammonia (R00256, EC 3.5.1.2, 6.3.5.5). Catalysed by carbamoyl-phosphate synthase large subunit: carB (CKJ54_15055); carbamoyl-phosphate synthase small subunit: CKJ54_15060; phosphoribosylformylglycinamidine synthase subunit PurQ / glutaminase: CKJ54_03080.
- L-Glutamine => Carbamoyl phosphate. 2 ATP + L-Glutamine + HCO3- + H2O <=> 2 ADP + Orthophosphate + L-Glutamate + Carbamoyl phosphate (R00575, EC 6.3.5.5). Catalysed by carbamoyl-phosphate synthase large subunit: carB; carbamoyl-phosphate synthase small subunit: CKJ54_15060.
- L-Glutamine => D-Glucosamine 6-phosphate. L-Glutamine + D-Fructose 6-phosphate <=> L-Glutamate + D-Glucosamine 6-phosphate (R00768, EC 2.6.1.16). Catalysed by glutamine---fructose-6-phosphate transaminase (isomerizing): glmS (CKJ54_20350).
- L-Glutamine => 5-Phosphoribosylamine. 5-Phosphoribosylamine + Diphosphate + L-Glutamate <=> L-Glutamine + 5-Phospho-alpha-D-ribose 1-diphosphate + H2O (R01072, EC 2.4.2.14). Catalysed by amidophosphoribosyltransferase: CKJ54_03200.
- (S)-1-Pyrroline-5-carboxylate <=> L-Glutamate. (S)-1-Pyrroline-5-carboxylate + NAD+ + 2 H2O <=> L-Glutamate + NADH + H+ (R00707, EC 1.2.1.88). Catalysed by 1-pyrroline-5-carboxylate dehydrogenase: pruA (CKJ54_06020).
- (S)-1-Pyrroline-5-carboxylate <=> L-Glutamate. (S)-1-Pyrroline-5-carboxylate + NADP+ + 2 H2O <=> L-Glutamate + NADPH + H+ (R00708, EC 1.2.1.88). Catalysed by 1-pyrroline-5-carboxylate dehydrogenase: pruA.
- L-Alanine <=> Pyruvate. L-Alanine + 2-Oxoglutarate <=> Pyruvate + L-Glutamate (R00258, EC 2.6.1.2). Catalysed by alanine-synthesizing transaminase: CKJ54_22460.
- Pyruvate => L-Alanine. L-Alanine + NAD+ + H2O <=> Pyruvate + Ammonia + NADH + H+ (R00396, EC 1.4.1.1). Catalysed by alanine dehydrogenase: ald (CKJ54_16455).
- L-Aspartate => Oxaloacetate. L-Aspartate + H2O + Oxygen <=> Oxaloacetate + Ammonia + Hydrogen peroxide (R00357, EC 1.4.3.16). Catalysed by L-aspartate oxidase: CKJ54_13890.
- L-Asparagine => L-Aspartate. L-Asparagine + H2O <=> L-Aspartate + Ammonia (R00485, EC 3.5.1.1). Catalysed by L-asparaginase: CKJ54_14110.
- L-Aspartate <=> L-Asparagine. ATP + L-Aspartate + L-Glutamine + H2O <=> AMP + Diphosphate + L-Asparagine + L-Glutamate (R00578, EC 6.3.5.4). Catalysed by asparagine synthase (glutamine-hydrolysing): asnB (CKJ54_10055), CKJ54_13145.
- L-Aspartate => N6-(1,2-Dicarboxyethyl)-AMP. GTP + IMP + L-Aspartate <=> GDP + Orthophosphate + N6-(1,2-Dicarboxyethyl)-AMP (R01135, EC 6.3.4.4). Catalysed by adenylosuccinate synthase: CKJ54_22290.
- N6-(1,2-Dicarboxyethyl)-AMP => Fumarate. N6-(1,2-Dicarboxyethyl)-AMP <=> Fumarate + AMP (R01083, EC 4.3.2.2). Catalysed by adenylosuccinate lyase: CKJ54_03015.
- L-Aspartate => N-Carbamoyl-L-aspartate. Carbamoyl phosphate + L-Aspartate <=> Orthophosphate + N-Carbamoyl-L-aspartate (R01397, EC 2.1.3.2). Catalysed by aspartate carbamoyltransferase catalytic subunit: CKJ54_15075.
- L-Aspartate => N-(L-Arginino)succinate. ATP + L-Citrulline + L-Aspartate <=> AMP + Diphosphate + N-(L-Arginino)succinate (R01954, EC 6.3.4.5). Catalysed by argininosuccinate synthase: CKJ54_13500.
- N-(L-Arginino)succinate => Fumarate. N-(L-Arginino)succinate <=> Fumarate + L-Arginine (R01086, EC 4.3.2.1). Catalysed by argininosuccinate lyase: argH (CKJ54_13495).

This pathway is Alanine, aspartate and glutamate metabolism - Mycobacterium marseillense.
KEGG pathway mmal00250
Class: Metabolism > Amino acid metabolism

Modules complete in this genome
- GABA (gamma-Aminobutyrate) shunt (M00027)
